EMBL GEMs Allofrancisella guangzhouensis 08HL01032: Reactions with no subsystem
Organism: Allofrancisella guangzhouensis 08HL01032
10 reactions and 8 genes.

1. Cysteine transaminase irreversible, EC 2.6.1.3
   L-Glutamate + Mercaptopyruvate → 2-Oxoglutarate + L-Cysteine  (cytosol)
   Genes: WP_039124927.1

2. Biomass reaction
   0.000215957 10-Formyltetrahydrofolate + 0.497466 L-Alanine + 0.000215957 S-Adenosyl-L-methionine + 0.286451 L-Arginine + 0.233442 L-Asparagine + 0.233442 L-Aspartate + 52.4155 ATP + 0.00504062 Calcium + 0.00504062 Chloride + 0.000557809 Coenzyme A + 9.68419e-05 Co2+ + 0.129292 CTP + 0.000686609 Cu2+ + 0.0886878 L-Cysteine + 0.0253397 DATP + 0.0261638 DCTP + 0.0261638 DGTP + 0.0253397 DTTP + 0.000215957 Flavin adenine dinucleotide oxidized + 0.00650293 Fe2+ + 0.00756142 Fe3+ + 0.254849 L-Glutamine + 0.254849 L-Glutamate + 0.59329 Glycine + 0.208303 GTP + 47.0666 H2O + 0.0917461 L-Histidine + 0.281354 L-Isoleucine + 0.189029 Potassium + 0.436303 L-Leucine + 0.332324 L-Lysine + 0.148832 L-Methionine + 0.00840103 Magnesium + 0.000215957 5,10-Methylenetetrahydrofolate + 0.000669178 Mn2+ + 9.68419e-05 Menaquinol 8 + 0.00177318 Nicotinamide adenine dinucleotide + 0.000432883 Nicotinamide adenine dinucleotide phosphate + 0.179414 L-Phenylalanine + 0.214074 L-Proline + 0.000215957 Pyridoxal 5'-phosphate + 0.000215957 Riboflavin + 0.208977 L-Serine + 0.004201 Sulfate + 0.000215957 5,6,7,8-Tetrahydrofolate + 0.000215957 Thiamine diphosphate + 0.245675 L-Threonine + 0.0550478 L-Tryptophan + 0.133541 L-Tyrosine + 0.0968419 Undecaprenyl-diphospho-N-acetylmuramoyl-(N-acetylglucosamine)-L-ala-D-glu-meso-2,6-diaminopimeloyl-D-ala-D-ala + 0.139553 UTP + 0.409798 L-Valine + 0.000330231 Zinc → 52.2462 ADP + 52.2462 H+ + 52.242 Phosphate + 0.749462 Diphosphate  (cytosol)

3. Cystathionine b synthase
   L-Homocysteine + L-Serine → H2O + L Cystathionine  (cytosol)

4. Cystathionine g lyase
   H2O + L Cystathionine → 2-Oxobutanoate + L-Cysteine + Ammonium  (cytosol)
   Genes: WP_039125211.1

5. Glutaredoxin reductase, EC 1.8.4.2
   Glutaredoxin (oxidized) + 2 Reduced glutathione → Glutaredoxin (reduced) + Oxidized glutathione  (cytosol)
   Genes: WP_039123189.1 or WP_039124746.1 or WP_039125266.1

6. Glutathione peroxidase
   Oxidized glutathione + 2 H2O ⇌ 2 Reduced glutathione + Hydrogen peroxide  (extracellular space)
   Genes: WP_039124881.1

7. 3 hydroxyacyl CoA dehydrogenase  acetoacetyl CoA
   Acetoacetyl-CoA + H+ + Nicotinamide adenine dinucleotide - reduced ⇌ Nicotinamide adenine dinucleotide + S 3 Hydroxybutyryl CoA  (cytosol)
   Genes: WP_039125335.1

8. 3 hydroxyacyl CoA dehydratase  3 hydroxybutanoyl CoA
   S 3 Hydroxybutyryl CoA ⇌ Crotonoyl-CoA + H2O  (cytosol)

9. IMP cyclohydrolase, EC 3.5.4.10
   5-Formamido-1-(5-phospho-D-ribosyl)imidazole-4-carboxamide → H2O + IMP  (cytosol)
   Genes: WP_039123500.1

10. OP4ENH3, EC 4.2.1.80
   H2O + 2-Oxopent-4-enoate → 4-Hydroxy-2-oxopentanoate  (cytosol)